Organism: Mucinivorans hirudinis. Proteins placed by automatic annotation (unreviewed entries).

Sub-pathway: D-glyceraldehyde 3-phosphate and glycerone phosphate from D-glucose
Step 1 of 4: hexokinase (EC 2.7.1.1). Genes: BN938_0267 (A0A060R9F6)
  D-fructose + ATP = D-fructose 6-phosphate + ADP + H(+) [RHEA:16125]
Step 2 of 4: glucose-6-phosphate isomerase (EC 5.3.1.9). Genes: pgi (BN938_1544, A0A060R868)
  alpha-D-glucose 6-phosphate = beta-D-fructose 6-phosphate [RHEA:11816]
Step 3 of 4: diphosphate--fructose-6-phosphate 1-phosphotransferase (EC 2.7.1.90). Genes: BN938_1656 (A0A060R8D5)
  beta-D-fructose 6-phosphate + diphosphate = beta-D-fructose 1,6-bisphosphate + phosphate + H(+) [RHEA:13613]
Step 3 of 4: 6-phosphofructokinase (EC 2.7.1.11). Genes: pfkA (BN938_2329, A0A060R9U7)
  beta-D-fructose 6-phosphate + ATP = beta-D-fructose 1,6-bisphosphate + ADP + H(+) [RHEA:16109]
Step 4 of 4: fructose-bisphosphate aldolase (EC 4.1.2.13). Genes: BN938_0730 (A0A060R6X3)
  beta-D-fructose 1,6-bisphosphate = D-glyceraldehyde 3-phosphate + dihydroxyacetone phosphate [RHEA:14729]

Sub-pathway: D-glyceraldehyde 3-phosphate from glycerone phosphate
Step 1 of 1: triose-phosphate isomerase (EC 5.3.1.1). Genes: tpiA (BN938_1509, A0A060R846)
  D-glyceraldehyde 3-phosphate = dihydroxyacetone phosphate [RHEA:18585]

Sub-pathway: pyruvate from D-glyceraldehyde 3-phosphate
Step 2 of 5: phosphoglycerate kinase (EC 2.7.2.3). Genes: pgk (BN938_1936, A0A060RDP8)
  (2R)-3-phosphoglycerate + ATP = (2R)-3-phospho-glyceroyl phosphate + ADP [RHEA:14801]
Step 3 of 5: phosphoglycerate mutase (2,3-diphosphoglycerate-dependent) (EC 5.4.2.11); phosphoglycerate mutase (2,3-diphosphoglycerate-independent) (EC 5.4.2.12). Genes: gpmI (BN938_1281, A0A060RD03)
  (2R)-2-phosphoglycerate = (2R)-3-phosphoglycerate [RHEA:15901]
Step 4 of 5: phosphopyruvate hydratase (EC 4.2.1.11). Genes: eno (BN938_0264, A0A060R640)
  (2R)-2-phosphoglycerate = phosphoenolpyruvate + H2O [RHEA:10164]
Step 5 of 5: pyruvate kinase (EC 2.7.1.40). Genes: BN938_2088 (A0A060R985)
  pyruvate + ATP = phosphoenolpyruvate + ADP + H(+) [RHEA:18157]

Pathway: glycolysis (carbohydrate degradation) in Mucinivorans hirudinis.
